Vesicle trafficking > endocytic trafficking > ESCRT-mediated sorting > ESCRT-III complex
Cenchrus purpureus, MapMan bin assignment (PLAZA 5.0)

Identifier: 22.4.1.3
Parent bin: Vesicle trafficking > endocytic trafficking > ESCRT-mediated sorting
Child terms with annotated genes: Vesicle trafficking > endocytic trafficking > ESCRT-mediated sorting > ESCRT-III complex > component VPS20 (4); Vesicle trafficking > endocytic trafficking > ESCRT-mediated sorting > ESCRT-III complex > component VPS32/SNF7 (8); Vesicle trafficking > endocytic trafficking > ESCRT-mediated sorting > ESCRT-III complex > component VPS2/CHMP2 (11); Vesicle trafficking > endocytic trafficking > ESCRT-mediated sorting > ESCRT-III complex > component VPS24 (4); Vesicle trafficking > endocytic trafficking > ESCRT-mediated sorting > ESCRT-III complex > associated component VPS46/CHMP1 (3); Vesicle trafficking > endocytic trafficking > ESCRT-mediated sorting > ESCRT-III complex > associated component VPS60 (5); Vesicle trafficking > endocytic trafficking > ESCRT-mediated sorting > ESCRT-III complex > associated component FREE1 (5); Vesicle trafficking > endocytic trafficking > ESCRT-mediated sorting > ESCRT-III complex > regulatory component PROS (1)

Vesicle trafficking > endocytic trafficking > ESCRT-mediated sorting > ESCRT-III complex > component VPS20 (4):
- GWHGAORA024234
- GWHGAORA024266
- GWHGAORA024272
- GWHGAORA059690

Vesicle trafficking > endocytic trafficking > ESCRT-mediated sorting > ESCRT-III complex > component VPS32/SNF7 (8):
- GWHGAORA005643
- GWHGAORA056958
- GWHGAORA005635
- GWHGAORA029544
- GWHGAORA043949
- GWHGAORA043069
- GWHGAORA032422
- GWHGAORA010740

Vesicle trafficking > endocytic trafficking > ESCRT-mediated sorting > ESCRT-III complex > component VPS2/CHMP2 (11):
GWHGAORA000381, GWHGAORA000538, GWHGAORA009120, GWHGAORA018304, GWHGAORA018940, GWHGAORA018959, GWHGAORA043220, GWHGAORA047147, GWHGAORA051658, GWHGAORA051679, GWHGAORA052296

Vesicle trafficking > endocytic trafficking > ESCRT-mediated sorting > ESCRT-III complex > component VPS24 (4):
GWHGAORA048648, GWHGAORA007144, GWHGAORA064869, GWHGAORA007134

Vesicle trafficking > endocytic trafficking > ESCRT-mediated sorting > ESCRT-III complex > associated component VPS46/CHMP1 (3):
- GWHGAORA057136
- GWHGAORA029343
- GWHGAORA029466

Vesicle trafficking > endocytic trafficking > ESCRT-mediated sorting > ESCRT-III complex > associated component VPS60 (5):
GWHGAORA033227, GWHGAORA004142, GWHGAORA041745, GWHGAORA004169, GWHGAORA039109

Vesicle trafficking > endocytic trafficking > ESCRT-mediated sorting > ESCRT-III complex > associated component FREE1 (5):
- GWHGAORA028805
- GWHGAORA057751
- GWHGAORA049224
- GWHGAORA049279
- GWHGAORA006529

Vesicle trafficking > endocytic trafficking > ESCRT-mediated sorting > ESCRT-III complex > regulatory component PROS (1):
- GWHGAORA013179
